CTP biosynthesis via de novo pathway in Mangrovivirga cuniculi

Class: Pyrimidine metabolism. Proteins placed by automatic annotation (unreviewed entries).

Sub-pathway: UDP from UMP (UMPK route)
Step 1 of 1: UMP kinase (EC 2.7.4.22). Genes: pyrH (DCC35_04220, A0A4D7JFX7)
  UMP + ATP = UDP + ADP [RHEA:24400]

Sub-pathway: CTP from UDP
Step 2 of 2: CTP synthase (glutamine hydrolyzing) (EC 6.3.4.2). Genes: pyrG (DCC35_15425, A0A4D7JR85)
  UTP + L-glutamine + ATP + H2O = CTP + L-glutamate + ADP + phosphate + 2 H(+) [RHEA:26426]
  L-glutamine + H2O = L-glutamate + NH4(+) [RHEA:15889]
  UTP + NH4(+) + ATP = CTP + ADP + phosphate + 2 H(+) [RHEA:16597]
